EMBL GEMs Cobetia crustatorum JO1: Folate Metabolism
Organism: Cobetia crustatorum JO1
14 reactions and 13 genes.
The model file names no subsystems; reactions are grouped by the subsystem or pathway that their identifiers have in BiGG, VMH, KEGG or MetaCyc, so a group may be only a fragment of its pathway.

- 2 H+ + 5forthf c => 5,10-Methenyltetrahydrofolate + Ammonium in the cytosol. Formimidoyltransferase cyclodeaminase reversible (EC 4.3.1.4), no gene assigned.
- H2O + 5,10-Methenyltetrahydrofolate <=> 10-Formyltetrahydrofolate + H+ in the cytosol. Methenyltetrahydrofolate cyclohydrolase (EC 3.5.4.9), encoded by WP_024951904.1 or WP_051510930.1.
- 10-Formyltetrahydrofolate + H2O => Formate + H+ + 5,6,7,8-Tetrahydrofolate in the cytosol. Formyltetrahydrofolate deformylase (EC 3.5.1.10), encoded by WP_024952321.1 or WP_035159734.1.
- L-Glutamate + 5forthf c <=> H+ + 5,6,7,8-Tetrahydrofolate + N-Formimidoyl-L-glutamate in the cytosol. Formimidoyltransferase cyclodeaminase (EC 4.3.1.4), no gene assigned.
- 5,10-Methylenetetrahydrofolate + NADP+ <=> 5,10-Methenyltetrahydrofolate + NADPH in the cytosol. Methylenetetrahydrofolate dehydrogenase (NADP) (EC 1.5.1.5), encoded by WP_024951904.1 or WP_051510930.1.
- H2O + 5,10-Methenyltetrahydrofolate => 5-Formyltetrahydrofolate + H+ in the cytosol. Tetrahydrofolate aminomethyltransferase (EC 2.1.2.10), encoded by WP_024951153.1.
- 5-Formyltetrahydrofolate + H+ => H2O + 5,10-Methenyltetrahydrofolate in the cytosol. Aminomethyltransferase (EC 2.1.2.10), encoded by WP_084487996.1.
- Glycolaldehyde + H2O + NAD+ => Glycolate + 2 H+ + NADH in the cytosol. Glycolaldehyde dehydrogenase (EC 1.2.1.21), encoded by WP_035160135.1.
- ATP + 2 Amino 4 hydroxy 6 hydroxymethyl 7 8 dihydropteridine => AMP + H+ + 2 Amino 4 hydroxy 6 hydroxymethyl 7 8 dihydropteridine diphosphate in the cytosol. 2-amino-4-hydroxy-6-hydroxymethyldihydropteridine diphosphokinase, encoded by WP_024952160.1.
- 4-Aminobenzoate + 2 Amino 4 hydroxy 6 hydroxymethyl 7 8 dihydropteridine diphosphate => Dihydropteroate + Diphosphate in the cytosol. Dihydropteroate synthase (EC 2.5.1.15), encoded by WP_024952147.1.
- 5,10-Methylenetetrahydrofolate + NAD+ => 5,10-Methenyltetrahydrofolate + NADH in the cytosol. Methylenetetrahydrofolate dehydrogenase  NAD (EC 1.5.1.15), encoded by WP_024951073.1.
- 2 H+ + 5,10-Methylenetetrahydrofolate + NADPH => 5-Methyltetrahydrofolate + NADP+ in the cytosol. 5 10 methylenetetrahydrofolatereductase  NADPH (EC 1.5.1.20), encoded by WP_024952502.1 or WP_024952797.1.
- 7,8-Dihydrofolate + NADP+ <=> NADPH + Folate in the cytosol. Dihydrofolate reductase, encoded by WP_024951087.1.
- NADPH + Folate => 7,8-Dihydrofolate + NADP+ in the cytosol. Folate reductase (EC 1.5.1.3), encoded by WP_024951087.1.

Genes: WP_024951087.1, WP_024952147.1, WP_084487996.1, WP_024952321.1, WP_035159734.1, WP_035160135.1, WP_024952160.1, WP_024951904.1, WP_051510930.1, WP_024951073.1, WP_024952502.1, WP_024952797.1, WP_024951153.1